Pyruvate metabolism in Kangiella sediminilitoris KCTC 23892
Subsystem of EMBL GEMs Kangiella sediminilitoris KCTC 23892, a genome-scale metabolic model of Kangiella sediminilitoris KCTC 23892. It holds 5 reactions and 5 genes.
The model file names no subsystems; reactions are grouped by the subsystem or pathway that their identifiers have in BiGG, VMH, KEGG or MetaCyc, so a group may be only a fragment of its pathway.

1. Acetyl-CoA synthetase, EC 6.2.1.1
   Acetate + ATP + Coenzyme A => Acetyl-CoA + AMP + Diphosphate  (cytosol)
   Genes: WP_068993502.1

2. D-lactate dehydrogenase, EC 1.1.1.28
   D-Lactate + Nicotinamide adenine dinucleotide <=> H+ + Nicotinamide adenine dinucleotide - reduced + Pyruvate  (cytosol)
   Genes: WP_068991020.1

3. Sodium transport out via ABC system, EC 3.6.3.15, 3.6.3.7
   ATP [cytosol] + H2O [cytosol] + Sodium [cytosol] => ADP [cytosol] + H+ [cytosol] + Phosphate [cytosol] + Sodium [extracellular space]
   Genes: WP_068989658.1 and WP_068989661.1

4. Alcohol dehydrogenase  reverse rxn  acetaldehyde   ethanol, EC 1.1.1.71
   Acetaldehyde + H+ + Nicotinamide adenine dinucleotide - reduced => Ethanol + Nicotinamide adenine dinucleotide  (cytosol)
   Genes: WP_068992559.1

5. Alcohol dehydrogenase (ethanol), EC 1.1.1.71
   Ethanol + Nicotinamide adenine dinucleotide <=> Acetaldehyde + H+ + Nicotinamide adenine dinucleotide - reduced  (cytosol)
   Genes: WP_068992559.1